A KEGG organism pathway
Organism: Actinomadura sp. WMMB 499 (Prokaryotes > Bacteria > Actinomycetota > Actinomadura)
Projected from a reference pathway through KEGG orthologs, so not all of it need apply to this organism.

[Reaction sequence 1]
1. L-Aspartate => 4-Phospho-L-aspartate. ATP + L-Aspartate <=> ADP + 4-Phospho-L-aspartate (R00480, EC 2.7.2.4). Catalysed by aspartate kinase: F7P10_20885.
2. 4-Phospho-L-aspartate => L-Aspartate 4-semialdehyde. L-Aspartate 4-semialdehyde + Orthophosphate + NADP+ <=> 4-Phospho-L-aspartate + NADPH + H+ (R02291, EC 1.2.1.11). Catalysed by aspartate-semialdehyde dehydrogenase: F7P10_15985, F7P10_21190.
3. L-Aspartate 4-semialdehyde <=> L-Homoserine. L-Homoserine + NAD+ <=> L-Aspartate 4-semialdehyde + NADH + H+ (R01773, EC 1.1.1.3). Catalysed by homoserine dehydrogenase: F7P10_27070. Alternatively: L-Homoserine + NADP+ <=> L-Aspartate 4-semialdehyde + NADPH + H+ (R01775, EC 1.1.1.3). Catalysed by homoserine dehydrogenase: F7P10_27070.
4. L-Homoserine => O-Phospho-L-homoserine. ATP + L-Homoserine <=> ADP + O-Phospho-L-homoserine (R01771, EC 2.7.1.39). Catalysed by homoserine kinase: F7P10_27080.
5. O-Phospho-L-homoserine => L-Threonine. O-Phospho-L-homoserine + H2O <=> L-Threonine + Orthophosphate (R01466, EC 4.2.3.1). Catalysed by threonine synthase: F7P10_13290, F7P10_27075.

[Reaction sequence 2]
1. L-Aspartate => 4-Phospho-L-aspartate. Reaction R00480 (F7P10_20885), as in step 1 of reaction sequence 1.
2. 4-Phospho-L-aspartate => L-Aspartate 4-semialdehyde. Reaction R02291 (F7P10_15985, F7P10_21190), as in step 2 of reaction sequence 1.
3. L-Aspartate 4-semialdehyde => L-2,4-Diaminobutanoate. L-Glutamate + L-Aspartate 4-semialdehyde <=> 2-Oxoglutarate + L-2,4-Diaminobutanoate (R06977, EC 2.6.1.76). Catalysed by diaminobutyrate-2-oxoglutarate transaminase: ectB (F7P10_37540).
4. L-2,4-Diaminobutanoate => N(gamma)-Acetyldiaminobutyrate. L-2,4-Diaminobutanoate + Acetyl-CoA <=> N(gamma)-Acetyldiaminobutyrate + CoA (R06978, EC 2.3.1.178). Catalysed by L-2,4-diaminobutyric acid acetyltransferase: ectA (F7P10_37545).
5. N(gamma)-Acetyldiaminobutyrate => Ectoine. N(gamma)-Acetyldiaminobutyrate <=> H2O + Ectoine (R06979, EC 4.2.1.108). Catalysed by L-ectoine synthase: F7P10_37535.

[Reaction sequence 3]
1. 3-Phospho-D-glycerate <=> 3-Phosphonooxypyruvate. 3-Phospho-D-glycerate + NAD+ <=> 3-Phosphonooxypyruvate + NADH + H+ (R01513, EC 1.1.1.95). Catalysed by D-3-phosphoglycerate dehydrogenase / 2-oxoglutarate reductase: F7P10_16070, F7P10_33200.
2. 3-Phosphonooxypyruvate <=> O-Phospho-L-serine. O-Phospho-L-serine + 2-Oxoglutarate <=> 3-Phosphonooxypyruvate + L-Glutamate (R04173, EC 2.6.1.52). Catalysed by phosphoserine aminotransferase: F7P10_13005.
3. O-Phospho-L-serine => L-Serine. O-Phospho-L-serine + H2O <=> L-Serine + Orthophosphate (R00582, EC 3.1.3.3). Catalysed by phosphoserine phosphatase: serB (F7P10_21500).

[Reaction sequence 4]
1. Glycine + Lipoylprotein <=> [Protein]-S8-aminomethyldihydrolipoyllysine + CO2 (R03425, EC 1.4.4.2). Catalysed by glycine cleavage system P protein (glycine dehydrogenase): gcvP (F7P10_41485).
2. [Protein]-S8-aminomethyldihydrolipoyllysine + Tetrahydrofolate <=> Dihydrolipoylprotein + 5,10-Methylenetetrahydrofolate + Ammonia (R04125, EC 2.1.2.10). Catalysed by glycine cleavage system T protein (aminomethyltransferase): gcvT (F7P10_27690).
3. Dihydrolipoylprotein => Lipoylprotein. Dihydrolipoylprotein + NAD+ <=> Lipoylprotein + NADH + H+ (R03815, EC 1.8.1.4). Catalysed by dihydrolipoyl dehydrogenase: lpdA (F7P10_27960), lpdA (F7P10_36175).
4. From the substrate of step 2: Glycine + Tetrahydrofolate => Ammonia + 5,10-Methylenetetrahydrofolate. Glycine + Tetrahydrofolate + NAD+ <=> 5,10-Methylenetetrahydrofolate + Ammonia + CO2 + NADH + H+ (R01221, EC 1.4.1.27). Catalysed by glycine cleavage system P protein (glycine dehydrogenase): gcvP; dihydrolipoyl dehydrogenase: lpdA; glycine cleavage system T protein (aminomethyltransferase): gcvT; glycine cleavage system H protein: gcvH (F7P10_27685).

[Reaction sequence 5]
1. L-Serine + L-Homocysteine => L-Cystathionine. L-Serine + L-Homocysteine <=> L-Cystathionine + H2O (R01290, EC 4.2.1.22). Catalysed by cystathionine beta-synthase: F7P10_30090.
2. L-Cystathionine <=> L-Cysteine. L-Cystathionine + H2O <=> L-Cysteine + Ammonia + 2-Oxobutanoate (R01001, EC 4.4.1.1). Catalysed by cystathionine gamma-lyase: F7P10_03875.

[Further reactions]
Glycine <=> L-Serine. 5,10-Methylenetetrahydrofolate + Glycine + H2O <=> Tetrahydrofolate + L-Serine (R00945, EC 2.1.2.1). Catalysed by glycine hydroxymethyltransferase: F7P10_01415, F7P10_27680.
L-Serine => Pyruvate. L-Serine <=> Pyruvate + Ammonia (R00220, EC 4.3.1.17, 4.3.1.19). Catalysed by L-serine dehydratase: F7P10_27675; threonine dehydratase: F7P10_04775, F7P10_11450, F7P10_24355, F7P10_30430.
Betaine aldehyde => Betaine. Betaine aldehyde + NAD+ + H2O <=> Betaine + NADH + 2 H+ (R02565, EC 1.2.1.8). Catalysed by betaine-aldehyde dehydrogenase: F7P10_02980.
Betaine aldehyde => Betaine. Betaine aldehyde + NADP+ + H2O <=> Betaine + NADPH + 2 H+ (R02566, EC 1.2.1.8). Catalysed by betaine-aldehyde dehydrogenase: F7P10_02980.
Ectoine => 5-Hydroxyectoine. Ectoine + 2-Oxoglutarate + Oxygen <=> 5-Hydroxyectoine + Succinate + CO2 (R08050, EC 1.14.11.55). Catalysed by ectoine hydroxylase: thpD (F7P10_37530).
L-Threonine <=> Glycine. L-Threonine <=> Glycine + Acetaldehyde (R00751, EC 4.1.2.48). Catalysed by threonine aldolase: F7P10_04255.
Sarcosine => Betaine. 2 S-Adenosyl-L-methionine + Sarcosine <=> 2 S-Adenosyl-L-homocysteine + Betaine (R10061, EC 2.1.1.157). Catalysed by glycine/sarcosine/dimethylglycine N-methyltransferase: F7P10_26560.
Aminoacetone => Methylglyoxal. Aminoacetone + H2O + Oxygen <=> Methylglyoxal + Ammonia + Hydrogen peroxide (R02529, EC 1.4.3.21, 1.4.3.4). Catalysed by monoamine oxidase: F7P10_35715; primary-amine oxidase: F7P10_35525.
Glycine => Guanidinoacetate. L-Arginine + Glycine <=> L-Ornithine + Guanidinoacetate (R00565, EC 2.1.4.1). Catalysed by glycine amidinotransferase: F7P10_20380.
Glycine <=> L-Allothreonine. L-Allothreonine <=> Glycine + Acetaldehyde (R06171, EC 4.1.2.48). Catalysed by threonine aldolase: F7P10_04255.
Glycine => N,N-Dimethylglycine. 2 S-Adenosyl-L-methionine + Glycine <=> 2 S-Adenosyl-L-homocysteine + N,N-Dimethylglycine (R10060, EC 2.1.1.156). Catalysed by glycine/sarcosine/dimethylglycine N-methyltransferase: F7P10_26560.
L-Threonine => 2-Oxobutanoate. L-Threonine <=> 2-Oxobutanoate + Ammonia (R00996, EC 4.3.1.19). Catalysed by threonine dehydratase: F7P10_04775, F7P10_11450, F7P10_24355, F7P10_30430.
L-Serine => L-Cysteine. L-Serine + Hydrogen sulfide <=> L-Cysteine + H2O (R00891, EC 4.2.1.22). Catalysed by cystathionine beta-synthase: F7P10_30090.
L-Serine => L-Tryptophan. L-Serine + Indoleglycerol phosphate <=> L-Tryptophan + D-Glyceraldehyde 3-phosphate + H2O (R02722, EC 4.2.1.20). Catalysed by tryptophan synthase alpha chain: F7P10_37285; tryptophan synthase beta chain: trpB (F7P10_37280).
D-Glycerate => 2-Phospho-D-glycerate. D-Glycerate + ATP <=> 2-Phospho-D-glycerate + ADP (R08572, EC 2.7.1.165). Catalysed by glycerate 2-kinase: F7P10_36005, F7P10_41890.
2-Phospho-D-glycerate <=> 3-Phospho-D-glycerate (R01518, EC 5.4.2.11). Catalysed by 2,3-bisphosphoglycerate-dependent phosphoglycerate mutase: F7P10_13500; 2,3-bisphosphoglycerate-dependent phosphoglycerate mutase: F7P10_07555.

Name of this pathway: Glycine, serine and threonine metabolism - Actinomadura sp. WMMB 499
KEGG pathway actw00260
Class: Metabolism > Amino acid metabolism

[Modules complete in this genome]
Serine biosynthesis, glycerate-3P => serine (M00020)
Ectoine biosynthesis, aspartate => ectoine (M00033)
Cysteine biosynthesis, homocysteine + serine => cysteine (M00338)
Threonine biosynthesis, aspartate => homoserine => threonine (M00018)
Glycine cleavage system (M00621)
